Cellular respiration > oxidative phosphorylation > NADH dehydrogenase complex > non-core modules > carbonic anhydrase component (gamma-CA)
Coffea canephora, MapMan bin assignment (PLAZA 5.0)

Identifier: 2.4.1.4.10
Parent bin: Cellular respiration > oxidative phosphorylation > NADH dehydrogenase complex > non-core modules

Genes assigned to this bin (2):
- Cc07_g09790
- Cc10_g02640
